Organism: Xylaria hypoxylon. Proteins placed by automatic annotation (unreviewed entries).

Sub-pathway: nicotinate D-ribonucleotide from nicotinate
Step 1 of 1: nicotinate phosphoribosyltransferase (EC 6.3.4.21). Genes: E0Z10_g2090 (A0A4Z0Z383)
  5-phospho-alpha-D-ribose 1-diphosphate + nicotinate + ATP + H2O = nicotinate beta-D-ribonucleotide + ADP + phosphate + diphosphate [RHEA:36163]

Sub-pathway: quinolinate from L-kynurenine
Step 1 of 3: kynurenine 3-monooxygenase (EC 1.14.13.9). Genes: BNA4 (E0Z10_g848, A0A4Z0ZGA6)
  L-kynurenine + NADPH + O2 + H(+) = 3-hydroxy-L-kynurenine + NADP(+) + H2O [RHEA:20545]
Step 2 of 3: kynureninase (EC 3.7.1.3). Genes: BNA5 (E0Z10_g1355, A0A4Z0Z7F1)
  L-kynurenine + H2O = anthranilate + L-alanine + H(+) [RHEA:16813]
  3-hydroxy-L-kynurenine + H2O = 3-hydroxyanthranilate + L-alanine + H(+) [RHEA:25143]
Step 3 of 3: 3-hydroxyanthranilate 3,4-dioxygenase (EC 1.13.11.6). Genes: BNA1 (E0Z10_g2834, A0A4Z0Z2H9)
  3-hydroxyanthranilate + O2 = (2Z,4Z)-2-amino-3-carboxymuconate 6-semialdehyde [RHEA:17953]

Sub-pathway: nicotinate D-ribonucleotide from quinolinate
Step 1 of 1: nicotinate-nucleotide diphosphorylase (carboxylating) (EC 2.4.2.19). Genes: E0Z10_g5408 (A0A4Z0YW24)
  nicotinate beta-D-ribonucleotide + CO2 + diphosphate = quinolinate + 5-phospho-alpha-D-ribose 1-diphosphate + 2 H(+) [RHEA:12733]

Sub-pathway: deamido-NAD(+) from nicotinate D-ribonucleotide
Step 1 of 1: nicotinate-nucleotide adenylyltransferase (EC 2.7.7.18); nicotinamide-nucleotide adenylyltransferase (EC 2.7.7.1). Genes: E0Z10_g573 (A0A4Z0ZEP7)
  nicotinate beta-D-ribonucleotide + ATP + H(+) = deamido-NAD(+) + diphosphate [RHEA:22860]
  beta-nicotinamide D-ribonucleotide + ATP + H(+) = diphosphate + NAD(+) [RHEA:21360]

Not placed at a step:
Other members. Genes: E0Z10_g2773 (A0A4Z0Z376)

Pathway: NAD(+) biosynthesis (cofactor biosynthesis) in Xylaria hypoxylon.
